Organism: Mangrovactinospora gilvigrisea. Proteins placed by automatic annotation (unreviewed entries).

Member: thymidylate synthase (FAD) (EC 2.1.1.148). Genes: thyX (BIV57_12390, A0A1J7BEW7)
  dUMP + (6R)-5,10-methylene-5,6,7,8-tetrahydrofolate + NADPH + H(+) = dTMP + (6S)-5,6,7,8-tetrahydrofolate + NADP(+) [RHEA:29043]

Pathway: dTTP biosynthesis (pyrimidine metabolism) in Mangrovactinospora gilvigrisea.
